Organism: Oryza sativa Kitaake
Source: MapMan bin assignment (PLAZA 5.0)

Genes assigned to this bin (2):
- OsKitaake05g056900
- OsKitaake08g109800

MapMan bin: Multi-process regulation > phosphatidylinositol and inositol phosphate system > biosynthesis > phosphatidylinositol kinase activities > phosphatidylinositol 3-kinase (VPS34)
Identifier: 27.5.1.4.1
Parent bin: Multi-process regulation > phosphatidylinositol and inositol phosphate system > biosynthesis > phosphatidylinositol kinase activities
